Organism: Flavobacterium xueshanense. Proteins placed by automatic annotation (unreviewed entries).

Sub-pathway: AMP from ADP
Step 1 of 1: adenylate kinase (EC 2.7.4.3). Genes: adk (SAMN04488131_103195, A0A1I2CX77)
  AMP + ATP = 2 ADP [RHEA:12973]

Pathway: AMP biosynthesis via salvage pathway (purine metabolism) in Flavobacterium xueshanense.
